Gluconeogenesis in Kordia SMS9

Genome GCF_003352465.1 (Bacteroidota); 3 of 6 orthologous groups present.

- PpsA, Phosphoenolpyruvate synthase/pyruvate phosphate dikinase (COG0574; EC 2.7.9.1;EC 2.7.9.2): KORDIASMS9_RS06185 (WP_114902010.1, 398 aa)
- PckA, Phosphoenolpyruvate carboxykinase, ATP-dependent (COG1866; EC 4.1.1.49): KORDIASMS9_RS03060 (WP_114901426.1, 532 aa)
- Fbp, Fructose-1,6-bisphosphatase (COG0158; EC 3.1.3.11): KORDIASMS9_RS03590 (WP_114901523.1, 334 aa)
Not found in this genome: PckG (COG1274), FbpC (COG3855), SuhB (COG0483)
